A KEGG organism pathway
Organism: Tautonia plasticadhaerens (Prokaryotes > Bacteria > Planctomycetota > Tautonia)
The steps and any description are KEGG's general ones. This genome's genes are matched to them by orthology.

## Reactions
  5-Fluoromuconolactone => 2-Maleylacetate. 5-Fluoromuconolactone + H2O <=> 2-Maleylacetate + Hydrofluoric acid (R08120, EC 3.1.1.45). Catalysed by carboxymethylenebutenolidase: clcD_1 (ElP_21240), clcD_2 (ElP_34380).
  4-Fluoromuconolactone => 2-Maleylacetate. 4-Fluoromuconolactone + H2O <=> 2-Maleylacetate + Hydrofluoric acid (R08121, EC 3.1.1.45). Catalysed by carboxymethylenebutenolidase: clcD_1, clcD_2.

The pathway described above: Fluorobenzoate degradation - Tautonia plasticadhaerens
KEGG pathway tpla00364
Class: Metabolism > Xenobiotics biodegradation and metabolism
